Guanine degradation in Lysinibacillus telephonicus

Class: Purine metabolism. Proteins placed by automatic annotation (unreviewed entries).

Sub-pathway: xanthine from guanine
Step 1 of 1: guanine deaminase (EC 3.5.4.3). Genes: guaD (EKG35_07110, A0A431UU45)
  guanine + H2O + H(+) = xanthine + NH4(+) [RHEA:14665]
